LPS core biosynthesis in Vreelandella sedimenti

Class: Bacterial outer membrane biogenesis. Proteins placed by automatic annotation (unreviewed entries).

Member: D-glycero-beta-D-manno-heptose-7-phosphate kinase (EC 2.7.1.167); D-glycero-beta-D-manno-heptose 1-phosphate adenylyltransferase (EC 2.7.7.70). Genes: hldE (HZU72_05035, A0A7Z0N6A3)
  D-glycero-beta-D-manno-heptose 7-phosphate + ATP = D-glycero-beta-D-manno-heptose 1,7-bisphosphate + ADP + H(+) [RHEA:27473]
  D-glycero-beta-D-manno-heptose 1-phosphate + ATP + H(+) = ADP-D-glycero-beta-D-manno-heptose + diphosphate [RHEA:27465]
Member: lipid IVA 3-deoxy-D-manno-octulosonic acid transferase (EC 2.4.99.12). Genes: waaA (HZU72_05030, A0A7Z0N532)
  lipid IVA (E. coli) + CMP-3-deoxy-beta-D-manno-octulosonate = alpha-Kdo-(2->6)-lipid IVA (E. coli) + CMP + H(+) [RHEA:28066]
Member: 3-deoxy-D-manno-octulosonic acid kinase (EC 2.7.1.166). Genes: kdkA (HZU72_05045, A0A7Z0N5I1)
  an alpha-Kdo-(2->6)-lipid IVA + ATP = a 4-O-phospho-alpha-Kdo-(2->6)-lipid IVA + ADP + H(+) [RHEA:74271]
